Pathway: Fatty acid degradation - Methylibium petroleiphilum
KEGG pathway mpt00071
Organism: Methylibium petroleiphilum (Prokaryotes > Bacteria > Betaproteobacteria > Methylibium)
Genes are placed on KEGG's reference pathway by orthology. The organism may not use every step.
Class: Metabolism > Lipid metabolism

[beta-Oxidation (module M00087, complete in this genome)]
(1) Palmitoyl-CoA => trans-Hexadec-2-enoyl-CoA. Palmitoyl-CoA + FAD <=> trans-Hexadec-2-enoyl-CoA + FADH2 (R01279, EC 1.3.8.7). Catalysed by acyl-CoA dehydrogenase: Mpe_A1953.
(2) trans-Hexadec-2-enoyl-CoA <=> (S)-3-Hydroxyhexadecanoyl-CoA. (S)-3-Hydroxyhexadecanoyl-CoA <=> trans-Hexadec-2-enoyl-CoA + H2O (R04738, EC 4.2.1.17). Catalysed by enoyl-CoA hydratase: Mpe_A0597.
(3) (S)-3-Hydroxyhexadecanoyl-CoA <=> 3-Oxopalmitoyl-CoA. (S)-3-Hydroxyhexadecanoyl-CoA + NAD+ <=> 3-Oxopalmitoyl-CoA + NADH + H+ (R04737, EC 1.1.1.35). Catalysed by 3-hydroxyacyl-CoA dehydrogenase: Mpe_A0417, Mpe_A1775.
(4) 3-Oxopalmitoyl-CoA <=> Tetradecanoyl-CoA + Acetyl-CoA. Tetradecanoyl-CoA + Acetyl-CoA <=> CoA + 3-Oxopalmitoyl-CoA (R03991, EC 2.3.1.16). Catalysed by acetyl-CoA acyltransferase: Mpe_A0416.
(5) Tetradecanoyl-CoA => trans-Tetradec-2-enoyl-CoA. Tetradecanoyl-CoA + FAD <=> trans-Tetradec-2-enoyl-CoA + FADH2 (R03990, EC 1.3.8.7). Catalysed by acyl-CoA dehydrogenase: Mpe_A1953.
(6) trans-Tetradec-2-enoyl-CoA <=> (S)-3-Hydroxytetradecanoyl-CoA. (S)-3-Hydroxytetradecanoyl-CoA <=> trans-Tetradec-2-enoyl-CoA + H2O (R04740, EC 4.2.1.17). Catalysed by enoyl-CoA hydratase: Mpe_A0597.
(7) (S)-3-Hydroxytetradecanoyl-CoA <=> 3-Oxotetradecanoyl-CoA. (S)-3-Hydroxytetradecanoyl-CoA + NAD+ <=> 3-Oxotetradecanoyl-CoA + NADH (R04739, EC 1.1.1.35). Catalysed by 3-hydroxyacyl-CoA dehydrogenase: Mpe_A0417, Mpe_A1775.
(8) 3-Oxotetradecanoyl-CoA <=> Lauroyl-CoA + Acetyl-CoA. Lauroyl-CoA + Acetyl-CoA <=> CoA + 3-Oxotetradecanoyl-CoA (R03858, EC 2.3.1.16). Catalysed by acetyl-CoA acyltransferase: Mpe_A0416.
(9) Lauroyl-CoA => 2-trans-Dodecenoyl-CoA. Lauroyl-CoA + FAD <=> 2-trans-Dodecenoyl-CoA + FADH2 (R03857, EC 1.3.8.7). Catalysed by acyl-CoA dehydrogenase: Mpe_A1953.
(10) 2-trans-Dodecenoyl-CoA <=> (S)-3-Hydroxydodecanoyl-CoA. (S)-3-Hydroxydodecanoyl-CoA <=> 2-trans-Dodecenoyl-CoA + H2O (R04170, EC 4.2.1.17). Catalysed by enoyl-CoA hydratase: Mpe_A0597.
(11) (S)-3-Hydroxydodecanoyl-CoA <=> 3-Oxododecanoyl-CoA. (S)-3-Hydroxydodecanoyl-CoA + NAD+ <=> 3-Oxododecanoyl-CoA + NADH + H+ (R04741, EC 1.1.1.35). Catalysed by 3-hydroxyacyl-CoA dehydrogenase: Mpe_A0417, Mpe_A1775.
(12) 3-Oxododecanoyl-CoA <=> Decanoyl-CoA + Acetyl-CoA. Decanoyl-CoA + Acetyl-CoA <=> CoA + 3-Oxododecanoyl-CoA (R04742, EC 2.3.1.16). Catalysed by acetyl-CoA acyltransferase: Mpe_A0416.
(13) Decanoyl-CoA => trans-Dec-2-enoyl-CoA. Decanoyl-CoA + FAD <=> trans-Dec-2-enoyl-CoA + FADH2 (R04754, EC 1.3.8.7). Catalysed by acyl-CoA dehydrogenase: Mpe_A1953.
(14) trans-Dec-2-enoyl-CoA <=> (S)-Hydroxydecanoyl-CoA. (S)-Hydroxydecanoyl-CoA <=> trans-Dec-2-enoyl-CoA + H2O (R04744, EC 4.2.1.17). Catalysed by enoyl-CoA hydratase: Mpe_A0597.
(15) (S)-Hydroxydecanoyl-CoA <=> 3-Oxodecanoyl-CoA. (S)-Hydroxydecanoyl-CoA + NAD+ <=> 3-Oxodecanoyl-CoA + NADH + H+ (R04743, EC 1.1.1.35). Catalysed by 3-hydroxyacyl-CoA dehydrogenase: Mpe_A0417, Mpe_A1775.
(16) 3-Oxodecanoyl-CoA <=> Octanoyl-CoA + Acetyl-CoA. Octanoyl-CoA + Acetyl-CoA <=> CoA + 3-Oxodecanoyl-CoA (R03778, EC 2.3.1.16). Catalysed by acetyl-CoA acyltransferase: Mpe_A0416.
(17) Octanoyl-CoA => trans-Oct-2-enoyl-CoA. Octanoyl-CoA + FAD <=> trans-Oct-2-enoyl-CoA + FADH2 (R03777, EC 1.3.8.7). Catalysed by acyl-CoA dehydrogenase: Mpe_A1953.
(18) trans-Oct-2-enoyl-CoA <=> (S)-3-Hydroxyoctanoyl-CoA. (S)-3-Hydroxyoctanoyl-CoA <=> trans-Oct-2-enoyl-CoA + H2O (R04746, EC 4.2.1.17). Catalysed by enoyl-CoA hydratase: Mpe_A0597.
(19) (S)-3-Hydroxyoctanoyl-CoA <=> 3-Oxooctanoyl-CoA. (S)-3-Hydroxyoctanoyl-CoA + NAD+ <=> 3-Oxooctanoyl-CoA + NADH + H+ (R04745, EC 1.1.1.35). Catalysed by 3-hydroxyacyl-CoA dehydrogenase: Mpe_A0417, Mpe_A1775.
(20) 3-Oxooctanoyl-CoA <=> Hexanoyl-CoA + Acetyl-CoA. Hexanoyl-CoA + Acetyl-CoA <=> CoA + 3-Oxooctanoyl-CoA (R04747, EC 2.3.1.16). Catalysed by acetyl-CoA acyltransferase: Mpe_A0416.
(21) Hexanoyl-CoA => trans-Hex-2-enoyl-CoA. Hexanoyl-CoA + FAD <=> trans-Hex-2-enoyl-CoA + FADH2 (R04751, EC 1.3.8.7). Catalysed by acyl-CoA dehydrogenase: Mpe_A1953.
(22) trans-Hex-2-enoyl-CoA <=> (S)-Hydroxyhexanoyl-CoA. (S)-Hydroxyhexanoyl-CoA <=> trans-Hex-2-enoyl-CoA + H2O (R04749, EC 4.2.1.17). Catalysed by enoyl-CoA hydratase: Mpe_A0597.
(23) (S)-Hydroxyhexanoyl-CoA <=> 3-Oxohexanoyl-CoA. (S)-Hydroxyhexanoyl-CoA + NAD+ <=> 3-Oxohexanoyl-CoA + NADH + H+ (R04748, EC 1.1.1.35). Catalysed by 3-hydroxyacyl-CoA dehydrogenase: Mpe_A0417, Mpe_A1775.
(24) 3-Oxohexanoyl-CoA <=> Butanoyl-CoA + Acetyl-CoA. Acetyl-CoA + Butanoyl-CoA <=> CoA + 3-Oxohexanoyl-CoA (R01177, EC 2.3.1.16, 2.3.1.9). Catalysed by acetyl-CoA C-acetyltransferase: Mpe_A1776, Mpe_A1869, Mpe_A1536, Mpe_A3367; acetyl-CoA acyltransferase: Mpe_A0416.
(25) Butanoyl-CoA => Crotonoyl-CoA. Butanoyl-CoA + FAD <=> FADH2 + Crotonoyl-CoA (R01175, EC 1.3.8.7). Catalysed by acyl-CoA dehydrogenase: Mpe_A1953.
(26) Crotonoyl-CoA <=> (S)-3-Hydroxybutanoyl-CoA. (S)-3-Hydroxybutanoyl-CoA <=> Crotonoyl-CoA + H2O (R03026, EC 4.2.1.17). Catalysed by enoyl-CoA hydratase: Mpe_A0597.
(27) (S)-3-Hydroxybutanoyl-CoA <=> Acetoacetyl-CoA. (S)-3-Hydroxybutanoyl-CoA + NAD+ <=> Acetoacetyl-CoA + NADH + H+ (R01975, EC 1.1.1.35). Catalysed by 3-hydroxyacyl-CoA dehydrogenase: Mpe_A0417, Mpe_A1775.
(28) Acetoacetyl-CoA <=> Acetyl-CoA. 2 Acetyl-CoA <=> CoA + Acetoacetyl-CoA (R00238, EC 2.3.1.16, 2.3.1.9). Catalysed by acetyl-CoA C-acetyltransferase: Mpe_A1776, Mpe_A1869, Mpe_A1536, Mpe_A3367; acetyl-CoA acyltransferase: Mpe_A0416.

[Further reactions]
- Hexadecanoic acid <=> Palmitoyl-CoA. ATP + Hexadecanoic acid + CoA <=> AMP + Palmitoyl-CoA + Diphosphate (R01280, EC 6.2.1.3). Catalysed by long-chain-fatty-acid---CoA ligase: Mpe_A0353, Mpe_A3572, Mpe_A2687, Mpe_A2668.
- Glutaryl-CoA => Crotonoyl-CoA. Glutaryl-CoA + FAD <=> FADH2 + Crotonoyl-CoA + CO2 (R02487, EC 1.3.8.6). Catalysed by glutaryl-CoA dehydrogenase: Mpe_A3170.
- Aldehyde <=> Fatty acid. Aldehyde + NAD+ + H2O <=> Fatty acid + NADH + H+ (R00631, EC 1.2.1.3). Catalysed by aldehyde dehydrogenase (NAD+): Mpe_A2577.
- Fatty acid => omega-Hydroxy fatty acid. Fatty acid + Oxygen + 2 Reduced rubredoxin + 2 H+ <=> omega-Hydroxy fatty acid + 2 Oxidized rubredoxin + H2O (R01347, EC 1.14.15.3). Catalysed by alkane 1-monooxygenase: alkB (Mpe_B0606).
- Oxidized rubredoxin => Reduced rubredoxin. 2 Reduced rubredoxin + NAD+ + H+ <=> 2 Oxidized rubredoxin + NADH (R02000, EC 1.18.1.1, 1.18.1.3). Catalysed by 3-phenylpropionate/trans-cinnamate dioxygenase ferredoxin reductase component: Mpe_B0597; rubredoxin---NAD+ reductase: Mpe_A3669.
- Reduced rubredoxin + Alkane => Primary alcohol + Oxidized rubredoxin. Alkane + 2 Reduced rubredoxin + Oxygen + 2 H+ <=> 2 Oxidized rubredoxin + Primary alcohol + H2O (R02281, EC 1.14.15.3). Catalysed by alkane 1-monooxygenase: alkB.

[Modules complete in this genome]
- beta-Oxidation, acyl-CoA synthesis (M00086)
- beta-Oxidation (M00087)
